# Solute transport > primary active transport > P-type ATPase superfamily > P2 family > P2B-type calcium cation-transporting ATPase (ACA)

Organism: Aquilegia oxysepala
Source: MapMan bin assignment (PLAZA 5.0)

Genes assigned to this bin (5):
Aqoxy5G00388, Aqoxy6G02644, Aqoxy7G02889, Aqoxy2G00254, Aqoxy2G03474

Identifier: 24.1.2.2.2
Parent bin: Solute transport > primary active transport > P-type ATPase superfamily > P2 family
